Organism: Trifolium pratense
Source: MapMan bin assignment (PLAZA 5.0)

Genes assigned to this bin (1):
- TPR.G21797

MapMan bin: Amino acid metabolism > degradation > arginine > urease
Identifier: 4.2.1.2
Parent bin: Amino acid metabolism > degradation > arginine
